Cytoskeleton organisation > microtubular network > alpha-beta-Tubulin heterodimer > component alpha-Tubulin
Daucus carota, MapMan bin assignment (PLAZA 5.0)

Identifier: 20.1.1.1
Parent bin: Cytoskeleton organisation > microtubular network > alpha-beta-Tubulin heterodimer

Genes assigned to this bin (9):
- DCAR_001869
- DCAR_001979
- DCAR_010773
- DCAR_011137
- DCAR_013681
- DCAR_017049
- DCAR_021532
- DCAR_021941
- DCAR_025371
